L-threonine biosynthesis in Brevibacterium yomogidense

Class: Amino-acid biosynthesis. Proteins placed by automatic annotation (unreviewed entries).

Sub-pathway: L-threonine from L-aspartate
Step 1 of 5: aspartate kinase (EC 2.7.2.4). Genes: FM105_07220 (A0A1X6XEE8)
  L-aspartate + ATP = 4-phospho-L-aspartate + ADP [RHEA:23776]
Step 2 of 5: aspartate-semialdehyde dehydrogenase (EC 1.2.1.11). Genes: asd (FM105_07215, A0A1X6XE67)
  L-aspartate 4-semialdehyde + phosphate + NADP(+) = 4-phospho-L-aspartate + NADPH + H(+) [RHEA:24284]
Step 3 of 5: homoserine dehydrogenase (EC 1.1.1.3). Genes: FM105_12495 (A0A1X6XM98)
  L-homoserine + NAD(+) = L-aspartate 4-semialdehyde + NADH + H(+) [RHEA:15757]
  L-homoserine + NADP(+) = L-aspartate 4-semialdehyde + NADPH + H(+) [RHEA:15761]
Step 4 of 5: homoserine kinase (EC 2.7.1.39). Genes: thrB (FM105_12505, A0A1X6XNZ5)
  L-homoserine + ATP = O-phospho-L-homoserine + ADP + H(+) [RHEA:13985]
Step 5 of 5: threonine synthase (EC 4.2.3.1). Genes: FM105_12500 (A0A1X6XLQ7)
  O-phospho-L-homoserine + H2O = L-threonine + phosphate [RHEA:10840]
